Fatty acid beta-oxidation in Catharus ustulatus

Class: Lipid metabolism. Proteins placed by automatic annotation (unreviewed entries).

Member: carnitine O-palmitoyltransferase (EC 2.3.1.21). Genes: CPT1A (A0A8C3TQP4), CPT1B (A0A8C3VBC9)
  (R)-carnitine + hexadecanoyl-CoA = O-hexadecanoyl-(R)-carnitine + CoA [RHEA:12661]
Member: enoyl-CoA hydratase (EC 4.2.1.17); long-chain-3-hydroxyacyl-CoA dehydrogenase (EC 1.1.1.211). Genes: HADHA (A0A8C3XZH4)
  a (3S)-3-hydroxyacyl-CoA = a (2E)-enoyl-CoA + H2O [RHEA:16105]
  a 4-saturated-(3S)-3-hydroxyacyl-CoA = a (3E)-enoyl-CoA + H2O [RHEA:20724]
  (3S)-hydroxyhexadecanoyl-CoA + NAD(+) = 3-oxohexadecanoyl-CoA + NADH + H(+) [RHEA:31159]
  (3S)-hydroxydecanoyl-CoA + NAD(+) = 3-oxodecanoyl-CoA + NADH + H(+) [RHEA:31187]
  (3S)-hydroxyhexadecanoyl-CoA = (2E)-hexadecenoyl-CoA + H2O [RHEA:31163]
  (3S)-hydroxyoctanoyl-CoA + NAD(+) = 3-oxooctanoyl-CoA + NADH + H(+) [RHEA:31195]
  (3S)-3-hydroxydodecanoyl-CoA = (2E)-dodecenoyl-CoA + H2O [RHEA:31075]
  (3S)-hydroxyoctanoyl-CoA = (2E)-octenoyl-CoA + H2O [RHEA:31199]
  (3S)-3-hydroxydodecanoyl-CoA + NAD(+) = 3-oxododecanoyl-CoA + NADH + H(+) [RHEA:31179]
  (3S)-hydroxytetradecanoyl-CoA + NAD(+) = 3-oxotetradecanoyl-CoA + NADH + H(+) [RHEA:31167]
  1'-[1,2-di-(9Z,12Z-octadecadienoyl)-sn-glycero-3-phospho]-3'-[1-(9Z,12Z-octadecadienoyl)-sn-glycero-3-phospho]-glycerol + (9Z)-octadecenoyl-CoA = 1'-[1,2-di-(9Z,12Z-octadecadienoyl)-sn-glycero-3-phospho]-3'-[1-(9Z,12Z-octadecadienoyl)-2-(9Z-octadecenoyl)-sn-glycero-3-phospho]-glycerol + CoA [RHEA:43676]
  a long-chain (3S)-3-hydroxy fatty acyl-CoA + NAD(+) = a long-chain 3-oxo-fatty acyl-CoA + NADH + H(+) [RHEA:52656]
  1'-[1,2-di-(9Z,12Z-octadecadienoyl)-sn-glycero-3-phospho]-3'-[1-(9Z,12Z-octadecadienoyl)-sn-glycero-3-phospho]-glycerol + (9Z,12Z)-octadecadienoyl-CoA = 1',3'-bis-[1,2-di-(9Z,12Z-octadecadienoyl)-sn-glycero-3-phospho]-glycerol + CoA [RHEA:43672]
  1'-[1,2-di-(9Z,12Z-octadecadienoyl)-sn-glycero-3-phospho]-3'-[1-(9Z,12Z-octadecadienoyl)-sn-glycero-3-phospho]-glycerol + hexadecanoyl-CoA = 1'-[1,2-di-(9Z,12Z-octadecadienoyl)-sn-glycero-3-phospho]-3'-[1-(9Z,12Z-octadecadienoyl)-2-hexadecanoyl-sn-glycero-3-phospho]-glycerol + CoA [RHEA:43680]
Member: enoyl-CoA hydratase (EC 4.2.1.17); long-chain-3-hydroxyacyl-CoA dehydrogenase (EC 1.1.1.211). Genes: HADHA (A0A8C3TVB1)
  a (3S)-3-hydroxyacyl-CoA = a (2E)-enoyl-CoA + H2O [RHEA:16105]
  a 4-saturated-(3S)-3-hydroxyacyl-CoA = a (3E)-enoyl-CoA + H2O [RHEA:20724]
  (3S)-hydroxyhexadecanoyl-CoA + NAD(+) = 3-oxohexadecanoyl-CoA + NADH + H(+) [RHEA:31159]
  (3S)-hydroxydecanoyl-CoA + NAD(+) = 3-oxodecanoyl-CoA + NADH + H(+) [RHEA:31187]
  (3S)-hydroxyhexadecanoyl-CoA = (2E)-hexadecenoyl-CoA + H2O [RHEA:31163]
  (3S)-hydroxyoctanoyl-CoA + NAD(+) = 3-oxooctanoyl-CoA + NADH + H(+) [RHEA:31195]
  (3S)-hydroxytetradecanoyl-CoA + NAD(+) = 3-oxotetradecanoyl-CoA + NADH + H(+) [RHEA:31167]
  (3S)-3-hydroxydodecanoyl-CoA + NAD(+) = 3-oxododecanoyl-CoA + NADH + H(+) [RHEA:31179]
  (3S)-hydroxyoctanoyl-CoA = (2E)-octenoyl-CoA + H2O [RHEA:31199]
  (3S)-3-hydroxydodecanoyl-CoA = (2E)-dodecenoyl-CoA + H2O [RHEA:31075]
  a long-chain (3S)-3-hydroxy fatty acyl-CoA + NAD(+) = a long-chain 3-oxo-fatty acyl-CoA + NADH + H(+) [RHEA:52656]
  1'-[1,2-di-(9Z,12Z-octadecadienoyl)-sn-glycero-3-phospho]-3'-[1-(9Z,12Z-octadecadienoyl)-sn-glycero-3-phospho]-glycerol + (9Z,12Z)-octadecadienoyl-CoA = 1',3'-bis-[1,2-di-(9Z,12Z-octadecadienoyl)-sn-glycero-3-phospho]-glycerol + CoA [RHEA:43672]
  1'-[1,2-di-(9Z,12Z-octadecadienoyl)-sn-glycero-3-phospho]-3'-[1-(9Z,12Z-octadecadienoyl)-sn-glycero-3-phospho]-glycerol + (9Z)-octadecenoyl-CoA = 1'-[1,2-di-(9Z,12Z-octadecadienoyl)-sn-glycero-3-phospho]-3'-[1-(9Z,12Z-octadecadienoyl)-2-(9Z-octadecenoyl)-sn-glycero-3-phospho]-glycerol + CoA [RHEA:43676]
  1'-[1,2-di-(9Z,12Z-octadecadienoyl)-sn-glycero-3-phospho]-3'-[1-(9Z,12Z-octadecadienoyl)-sn-glycero-3-phospho]-glycerol + hexadecanoyl-CoA = 1'-[1,2-di-(9Z,12Z-octadecadienoyl)-sn-glycero-3-phospho]-3'-[1-(9Z,12Z-octadecadienoyl)-2-hexadecanoyl-sn-glycero-3-phospho]-glycerol + CoA [RHEA:43680]
Member: enoyl-CoA hydratase (EC 4.2.1.17); long-chain-3-hydroxyacyl-CoA dehydrogenase (EC 1.1.1.211). Genes: HADHA (A0A8C3U2W6)
  a (3S)-3-hydroxyacyl-CoA = a (2E)-enoyl-CoA + H2O [RHEA:16105]
  a 4-saturated-(3S)-3-hydroxyacyl-CoA = a (3E)-enoyl-CoA + H2O [RHEA:20724]
  (3S)-hydroxyhexadecanoyl-CoA + NAD(+) = 3-oxohexadecanoyl-CoA + NADH + H(+) [RHEA:31159]
  (3S)-hydroxydecanoyl-CoA + NAD(+) = 3-oxodecanoyl-CoA + NADH + H(+) [RHEA:31187]
  (3S)-hydroxyhexadecanoyl-CoA = (2E)-hexadecenoyl-CoA + H2O [RHEA:31163]
  (3S)-hydroxyoctanoyl-CoA + NAD(+) = 3-oxooctanoyl-CoA + NADH + H(+) [RHEA:31195]
  (3S)-3-hydroxydodecanoyl-CoA + NAD(+) = 3-oxododecanoyl-CoA + NADH + H(+) [RHEA:31179]
  (3S)-hydroxytetradecanoyl-CoA + NAD(+) = 3-oxotetradecanoyl-CoA + NADH + H(+) [RHEA:31167]
  (3S)-3-hydroxydodecanoyl-CoA = (2E)-dodecenoyl-CoA + H2O [RHEA:31075]
  (3S)-hydroxyoctanoyl-CoA = (2E)-octenoyl-CoA + H2O [RHEA:31199]
  1'-[1,2-di-(9Z,12Z-octadecadienoyl)-sn-glycero-3-phospho]-3'-[1-(9Z,12Z-octadecadienoyl)-sn-glycero-3-phospho]-glycerol + (9Z,12Z)-octadecadienoyl-CoA = 1',3'-bis-[1,2-di-(9Z,12Z-octadecadienoyl)-sn-glycero-3-phospho]-glycerol + CoA [RHEA:43672]
  a long-chain (3S)-3-hydroxy fatty acyl-CoA + NAD(+) = a long-chain 3-oxo-fatty acyl-CoA + NADH + H(+) [RHEA:52656]
  1'-[1,2-di-(9Z,12Z-octadecadienoyl)-sn-glycero-3-phospho]-3'-[1-(9Z,12Z-octadecadienoyl)-sn-glycero-3-phospho]-glycerol + hexadecanoyl-CoA = 1'-[1,2-di-(9Z,12Z-octadecadienoyl)-sn-glycero-3-phospho]-3'-[1-(9Z,12Z-octadecadienoyl)-2-hexadecanoyl-sn-glycero-3-phospho]-glycerol + CoA [RHEA:43680]
  1'-[1,2-di-(9Z,12Z-octadecadienoyl)-sn-glycero-3-phospho]-3'-[1-(9Z,12Z-octadecadienoyl)-sn-glycero-3-phospho]-glycerol + (9Z)-octadecenoyl-CoA = 1'-[1,2-di-(9Z,12Z-octadecadienoyl)-sn-glycero-3-phospho]-3'-[1-(9Z,12Z-octadecadienoyl)-2-(9Z-octadecenoyl)-sn-glycero-3-phospho]-glycerol + CoA [RHEA:43676]
Member: enoyl-CoA hydratase (EC 4.2.1.17); long-chain-3-hydroxyacyl-CoA dehydrogenase (EC 1.1.1.211). Genes: HADHA (A0A8C3TUG6)
  a (3S)-3-hydroxyacyl-CoA = a (2E)-enoyl-CoA + H2O [RHEA:16105]
  a 4-saturated-(3S)-3-hydroxyacyl-CoA = a (3E)-enoyl-CoA + H2O [RHEA:20724]
  (3S)-hydroxyhexadecanoyl-CoA + NAD(+) = 3-oxohexadecanoyl-CoA + NADH + H(+) [RHEA:31159]
  (3S)-hydroxydecanoyl-CoA + NAD(+) = 3-oxodecanoyl-CoA + NADH + H(+) [RHEA:31187]
  (3S)-hydroxyhexadecanoyl-CoA = (2E)-hexadecenoyl-CoA + H2O [RHEA:31163]
  (3S)-hydroxyoctanoyl-CoA + NAD(+) = 3-oxooctanoyl-CoA + NADH + H(+) [RHEA:31195]
  (3S)-3-hydroxydodecanoyl-CoA + NAD(+) = 3-oxododecanoyl-CoA + NADH + H(+) [RHEA:31179]
  (3S)-hydroxytetradecanoyl-CoA + NAD(+) = 3-oxotetradecanoyl-CoA + NADH + H(+) [RHEA:31167]
  (3S)-hydroxyoctanoyl-CoA = (2E)-octenoyl-CoA + H2O [RHEA:31199]
  (3S)-3-hydroxydodecanoyl-CoA = (2E)-dodecenoyl-CoA + H2O [RHEA:31075]
  a long-chain (3S)-3-hydroxy fatty acyl-CoA + NAD(+) = a long-chain 3-oxo-fatty acyl-CoA + NADH + H(+) [RHEA:52656]
  1'-[1,2-di-(9Z,12Z-octadecadienoyl)-sn-glycero-3-phospho]-3'-[1-(9Z,12Z-octadecadienoyl)-sn-glycero-3-phospho]-glycerol + hexadecanoyl-CoA = 1'-[1,2-di-(9Z,12Z-octadecadienoyl)-sn-glycero-3-phospho]-3'-[1-(9Z,12Z-octadecadienoyl)-2-hexadecanoyl-sn-glycero-3-phospho]-glycerol + CoA [RHEA:43680]
  1'-[1,2-di-(9Z,12Z-octadecadienoyl)-sn-glycero-3-phospho]-3'-[1-(9Z,12Z-octadecadienoyl)-sn-glycero-3-phospho]-glycerol + (9Z)-octadecenoyl-CoA = 1'-[1,2-di-(9Z,12Z-octadecadienoyl)-sn-glycero-3-phospho]-3'-[1-(9Z,12Z-octadecadienoyl)-2-(9Z-octadecenoyl)-sn-glycero-3-phospho]-glycerol + CoA [RHEA:43676]
  1'-[1,2-di-(9Z,12Z-octadecadienoyl)-sn-glycero-3-phospho]-3'-[1-(9Z,12Z-octadecadienoyl)-sn-glycero-3-phospho]-glycerol + (9Z,12Z)-octadecadienoyl-CoA = 1',3'-bis-[1,2-di-(9Z,12Z-octadecadienoyl)-sn-glycero-3-phospho]-glycerol + CoA [RHEA:43672]
Member: enoyl-CoA hydratase (EC 4.2.1.17); long-chain-3-hydroxyacyl-CoA dehydrogenase (EC 1.1.1.211). Genes: HADHA (A0A8C3Y0A6)
  a (3S)-3-hydroxyacyl-CoA = a (2E)-enoyl-CoA + H2O [RHEA:16105]
  a 4-saturated-(3S)-3-hydroxyacyl-CoA = a (3E)-enoyl-CoA + H2O [RHEA:20724]
  (3S)-hydroxyhexadecanoyl-CoA + NAD(+) = 3-oxohexadecanoyl-CoA + NADH + H(+) [RHEA:31159]
  (3S)-hydroxydecanoyl-CoA + NAD(+) = 3-oxodecanoyl-CoA + NADH + H(+) [RHEA:31187]
  (3S)-hydroxyoctanoyl-CoA + NAD(+) = 3-oxooctanoyl-CoA + NADH + H(+) [RHEA:31195]
  (3S)-hydroxyhexadecanoyl-CoA = (2E)-hexadecenoyl-CoA + H2O [RHEA:31163]
  (3S)-3-hydroxydodecanoyl-CoA + NAD(+) = 3-oxododecanoyl-CoA + NADH + H(+) [RHEA:31179]
  (3S)-3-hydroxydodecanoyl-CoA = (2E)-dodecenoyl-CoA + H2O [RHEA:31075]
  (3S)-hydroxytetradecanoyl-CoA + NAD(+) = 3-oxotetradecanoyl-CoA + NADH + H(+) [RHEA:31167]
  (3S)-hydroxyoctanoyl-CoA = (2E)-octenoyl-CoA + H2O [RHEA:31199]
  1'-[1,2-di-(9Z,12Z-octadecadienoyl)-sn-glycero-3-phospho]-3'-[1-(9Z,12Z-octadecadienoyl)-sn-glycero-3-phospho]-glycerol + (9Z)-octadecenoyl-CoA = 1'-[1,2-di-(9Z,12Z-octadecadienoyl)-sn-glycero-3-phospho]-3'-[1-(9Z,12Z-octadecadienoyl)-2-(9Z-octadecenoyl)-sn-glycero-3-phospho]-glycerol + CoA [RHEA:43676]
  a long-chain (3S)-3-hydroxy fatty acyl-CoA + NAD(+) = a long-chain 3-oxo-fatty acyl-CoA + NADH + H(+) [RHEA:52656]
  1'-[1,2-di-(9Z,12Z-octadecadienoyl)-sn-glycero-3-phospho]-3'-[1-(9Z,12Z-octadecadienoyl)-sn-glycero-3-phospho]-glycerol + hexadecanoyl-CoA = 1'-[1,2-di-(9Z,12Z-octadecadienoyl)-sn-glycero-3-phospho]-3'-[1-(9Z,12Z-octadecadienoyl)-2-hexadecanoyl-sn-glycero-3-phospho]-glycerol + CoA [RHEA:43680]
  1'-[1,2-di-(9Z,12Z-octadecadienoyl)-sn-glycero-3-phospho]-3'-[1-(9Z,12Z-octadecadienoyl)-sn-glycero-3-phospho]-glycerol + (9Z,12Z)-octadecadienoyl-CoA = 1',3'-bis-[1,2-di-(9Z,12Z-octadecadienoyl)-sn-glycero-3-phospho]-glycerol + CoA [RHEA:43672]
Member: carnitine O-octanoyltransferase (EC 2.3.1.137). Genes: CROT (A0A8C3TQL2)
  octanoyl-CoA + (R)-carnitine = O-octanoyl-(R)-carnitine + CoA [RHEA:17177]
  4,8-dimethylnonanoyl-CoA + (R)-carnitine = O-4,8-dimethylnonanoyl-(R)-carnitine + CoA [RHEA:44860]
Member: 3-hydroxyacyl-CoA dehydrogenase (EC 1.1.1.35); enoyl-CoA hydratase (EC 4.2.1.17); Delta(3)-Delta(2)-enoyl-CoA isomerase (EC 5.3.3.8). Genes: EHHADH (A0A8C3V649)
  a (3S)-3-hydroxyacyl-CoA + NAD(+) = a 3-oxoacyl-CoA + NADH + H(+) [RHEA:22432]
  a 4-saturated-(3S)-3-hydroxyacyl-CoA = a (3E)-enoyl-CoA + H2O [RHEA:20724]
  a (3E)-enoyl-CoA = a 4-saturated (2E)-enoyl-CoA [RHEA:45228]
  a (3Z)-enoyl-CoA = a 4-saturated (2E)-enoyl-CoA [RHEA:45900]
  (3S)-hydroxyhexadecanoyl-CoA + NAD(+) = 3-oxohexadecanoyl-CoA + NADH + H(+) [RHEA:31159]
  (3S)-hydroxyhexanoyl-CoA = (2E)-hexenoyl-CoA + H2O [RHEA:30547]
  (3S)-hydroxydecanoyl-CoA = (2E)-decenoyl-CoA + H2O [RHEA:31191]
  (3S)-hydroxydecanoyl-CoA + NAD(+) = 3-oxodecanoyl-CoA + NADH + H(+) [RHEA:31187]
  (3E)-decenoyl-CoA = (2E)-decenoyl-CoA [RHEA:45752]
  (3E)-hexenoyl-CoA = (2E)-hexenoyl-CoA [RHEA:45736]
  (3S)-hydroxyhexadecanoyl-CoA = (2E)-hexadecenoyl-CoA + H2O [RHEA:31163]
  (3Z)-hexenoyl-CoA = (2E)-hexenoyl-CoA [RHEA:45748]
  (3E,5Z)-octadienoyl-CoA = (2E,5Z)-octadienoyl-CoA [RHEA:49932]
  (3E,5Z)-tetradecadienoyl-CoA = (2E,5Z)-tetradecadienoyl-CoA [RHEA:47464]
  (2S,3S)-3-hydroxy-2-methylbutanoyl-CoA = (2E)-2-methylbut-2-enoyl-CoA + H2O [RHEA:31119]
  (3S)-hydroxyhexadecanedioyl-CoA + NAD(+) = 3-oxohexadecanedioyl-CoA + NADH + H(+) [RHEA:40267]
  (2E)-hexadecenedioyl-CoA + H2O = (3S)-hydroxyhexadecanedioyl-CoA [RHEA:40259]
Member. Genes: HADHA (A0A8C3TYF1)
  (3S)-hydroxyhexadecanoyl-CoA + NAD(+) = 3-oxohexadecanoyl-CoA + NADH + H(+) [RHEA:31159]
  (3S)-hydroxydecanoyl-CoA + NAD(+) = 3-oxodecanoyl-CoA + NADH + H(+) [RHEA:31187]
  (3S)-hydroxyhexadecanoyl-CoA = (2E)-hexadecenoyl-CoA + H2O [RHEA:31163]
Member. Genes: ENSCUSG00005001136.1 (A0A8C3TMU4)
  4,8-dimethylnonanoyl-CoA + (R)-carnitine = O-4,8-dimethylnonanoyl-(R)-carnitine + CoA [RHEA:44860]
Other members. Genes: HSD17B4 (A0A8C3UWI8)
